# Thiamine metabolism - Aquimarina muelleri
KEGG pathway amue00730
Organism: Aquimarina muelleri (Prokaryotes > Bacteria > Bacteroidota > Aquimarina)
Projected from a reference pathway through KEGG orthologs, so not all of it need apply to this organism.
Only part of this genome's gene assignments is listed here.
Class: Metabolism > Metabolism of cofactors and vitamins

Reactions
- L-Tyrosine => Iminoglycine. L-Tyrosine + S-Adenosyl-L-methionine + Reduced acceptor <=> Iminoglycine + 4-Cresol + 5'-Deoxyadenosine + L-Methionine + Acceptor (R10246, EC 4.1.99.19). Catalysed by 2-iminoacetate synthase: thiH (ACSTS3_19370).
- Aminoimidazole ribotide => 4-Amino-2-methyl-5-(phosphooxymethyl)pyrimidine. Aminoimidazole ribotide + S-Adenosyl-L-methionine <=> 4-Amino-2-methyl-5-(phosphooxymethyl)pyrimidine + 5'-Deoxyadenosine + L-Methionine + Formate + CO (R03472, EC 4.1.99.17). Catalysed by phosphomethylpyrimidine synthase: thiC (ACSTS3_19335).
- Thiamin monophosphate => Thiamin diphosphate. ATP + Thiamin monophosphate <=> ADP + Thiamin diphosphate (R00617, EC 2.7.4.16). Catalysed by thiamine-monophosphate kinase: thiL (ACSTS3_17900).
